# Coenzyme metabolism > tetrapyrrol biosynthesis > protoporphyrin IX formation > uroporphyrinogen III decarboxylase

Organism: Spirodela polyrhiza
Source: MapMan bin assignment (PLAZA 5.0)

Genes assigned to this bin (3):
- Spipo22G0027100
- Spipo22G0044200
- Spipo29G0014200

Identifier: 7.12.4.1
Parent bin: Coenzyme metabolism > tetrapyrrol biosynthesis > protoporphyrin IX formation
